Disease: Intellectual Developmental Disorder with Autism and Dysmorphic Facies
Species: Mus musculus
Database: Rat Genome Database disease ontology annotations
Description: An autosomal recessive neurodevelopmental disorder characterized by moderate to severely impaired cognitive development associated with behavioral abnormalities, including autism spectrum disorder. Caused by homozygous mutation in the PDZD8 on chromosome 10q25.
Identifier: DOID:9003701
Synonyms: IDDADF
Parent terms: is a intellectual disability; is a autistic disorder; is a Facies
Evidence codes: ISO sequence orthology

Genes annotated directly (1):
- Pdzd8 (PDZ domain containing 8): ISO from OMIM; ISO from ClinVar PMID:25741868
